Organism: Oryza punctata

Inferred computationally, by protein orthology, from the curated rice pathway; names of forms and residue numbers follow that pathway's proteins.

Steps in order:

(1) Conversion of G6P to F6P
Outputs: Fru(6)P
Compartment: cytosol
Enzyme or catalyst: glucose 6-phosphate isomerases, glucose-6-phosphate isomerase activity (EC 5.3.1.9)
Where:
  Fru(6)P = beta-D-fructofuranose 6-phosphate(2-)
  glucose 6-phosphate isomerases = any of pgi
Leads to: step 2
Leads on, in another pathway, to: mannose-6-phosphate->fructose-6-phosphate

(2) Conversion of F6P to M6P
Reaction: Fru(6)P -> Man6P
Compartment: cytosol
Enzyme or catalyst: mannose-6-phosphate isomerase, mannose-6-phosphate isomerase activity (EC 5.3.1.8)
Where:
  Man6P = D-mannopyranose 6-phosphate(2-)
  mannose-6-phosphate isomerase = any of OPUNC01G01570, OPUNC11G15770
Follows, from another pathway: Mannokinase
Leads to: step 3

(3) Conversion of M6P to M1P
Reaction: Man6P -> alpha-D-mannose 1-phosphate
Compartment: cytosol
Enzyme or catalyst: OPUNC04G27560, phosphomannomutase activity (EC 5.4.2.8)
Follows, from another pathway: Mannokinase
Leads to: step 4

(4) Conversion of M1P to GDP-mannose
Reaction: alpha-D-mannose 1-phosphate + GTP -> GDP-Man + PPi
Compartment: cytosol
Enzyme or catalyst: mannose-1-phosphate guanylyltransferase, mannose-1-phosphate guanylyltransferase (GTP) activity (EC 2.7.7.13)
Where:
  GDP-Man = GDP-alpha-D-mannose(2-)
  mannose-1-phosphate guanylyltransferase = any of OPUNC01G36020, OPUNC03G11510
Leads to: step 5

(5) Conversion of GDP-mannose to GDP-galactose
Reaction: GDP-Man -> GDP-L-galactose
Compartment: cytosol
Enzyme or catalyst: OPUNC10G08740, GDP-mannose 3,5-epimerase activity (EC 5.1.3.18)

(6) Conversion of G1P to L-Gal
Reaction: alpha-L-galactose-1-phosphate [cytosol] + H2O -> L-galactose [cytosol] + Pi [cytosol]
Enzyme or catalyst: OPUNC03G22690 [cytosol], L-galactose-1-phosphate phosphatase activity
Where:
  alpha-L-galactose-1-phosphate = beta-L-galactose 1-phosphate
  L-galactose = alpha-L-galactose
Leads to: step 7

(7) Conversion of L-Gal to L-galactono-1,4-lactone
Reaction: NAD+ + L-galactose -> NADH + H+ + L-galactono-1,4-lactone
Compartment: cytosol
Enzyme or catalyst: OPUNC12G10830, L-galactose dehydrogenase activity (EC 1.1.1.316)
Leads to: step 8

(8) Formation of ascorbate from L-galactono-1,4-lactone
Reaction: 2 ferricytochrome c [mitochondrial inner membrane] + L-galactono-1,4-lactone [cytosol] -> 2 ferrocytochrome c [mitochondrial inner membrane] + 3 H+ [mitochondrial intermembrane space] + AscH- [cytosol]
Enzyme or catalyst: Homologues of FAD-binding and arabino-lactone oxidase domains containing protein [mitochondrial inner membrane], galactonolactone dehydrogenase activity (EC 1.3.2.3)
Where:
  AscH- = L-ascorbate
  Homologues of FAD-binding and arabino-lactone oxidase domains containing protein = any of OPUNC11G02440, OPUNC12G02400

Members (11): OPUNC01G01570, OPUNC01G36020, OPUNC03G11510, OPUNC03G22690, OPUNC04G27560, OPUNC10G08740, OPUNC11G02440, OPUNC11G15770, OPUNC12G02400, OPUNC12G10830, pgi

Name of the pathway: Ascorbate biosynthesis
Plant Reactome R-OPU-1119410; GO: L-ascorbic acid biosynthetic process (GO:0019853)

Part of: Cofactor biosyntheses